Organism: Streptosporangium album. Proteins placed by automatic annotation (unreviewed entries).

Member: trehalose-phosphatase (EC 3.1.3.12). Genes: FHR32_002337 (A0A7W7RU92)
  alpha,alpha-trehalose 6-phosphate + H2O = alpha,alpha-trehalose + phosphate [RHEA:23420]
Other members. Genes: FHR32_004463 (A0A7W7RXM0)

Pathway: trehalose biosynthesis (glycan biosynthesis) in Streptosporangium album.
